L-glutamate biosynthesis via GLT pathway in Aspergillus mulundensis

Class: Amino-acid biosynthesis. Proteins placed by automatic annotation (unreviewed entries).

Sub-pathway: L-glutamate from 2-oxoglutarate and L-glutamine (NAD(+) route)
Step 1 of 1: glutamate synthase (NADH) (EC 1.4.1.14). Genes: DSM5745_08909 (A0A3D8R546)
  2 L-glutamate + NAD(+) = L-glutamine + 2-oxoglutarate + NADH + H(+) [RHEA:13753]
